Organism: Dryobates pubescens. Proteins placed by automatic annotation (unreviewed entries).

Sub-pathway: L-serine from 3-phospho-D-glycerate
Step 2 of 3: phosphoserine transaminase (EC 2.6.1.52). Genes: N307_02940 (A0A093G4V5)
  O-phospho-L-serine + 2-oxoglutarate = 3-phosphooxypyruvate + L-glutamate [RHEA:14329]
Step 3 of 3: phosphoserine phosphatase (EC 3.1.3.3). Genes: N307_07345 (A0A093GRQ6)
  O-phospho-L-serine + H2O = L-serine + phosphate [RHEA:21208]
  O-phospho-D-serine + H2O = D-serine + phosphate [RHEA:24873]

Pathway: L-serine biosynthesis (amino-acid biosynthesis) in Dryobates pubescens.
